3-deoxy-D-manno-octulosonate biosynthesis in Hymenobacter gelipurpurascens

Class: Carbohydrate biosynthesis. Proteins placed by automatic annotation (unreviewed entries).

Sub-pathway: 3-deoxy-D-manno-octulosonate from D-ribulose 5-phosphate
Step 2 of 3: 3-deoxy-8-phosphooctulonate synthase (EC 2.5.1.55). Genes: SAMN06265337_2508 (A0A212U8W6)
  D-arabinose 5-phosphate + phosphoenolpyruvate + H2O = 3-deoxy-alpha-D-manno-2-octulosonate-8-phosphate + phosphate [RHEA:14053]
